Styrene degradation in Feifania hominis
Subsystem of 2763660.3 (emmamglass/ProbioticsAndWomensHealth), a genome-scale metabolic model of Feifania hominis. It holds 3 reactions and 5 genes.
The model file names no subsystems; reactions are grouped by the subsystem or pathway that their identifiers have in BiGG, VMH, KEGG or MetaCyc, so a group may be only a fragment of its pathway.
Gene identifiers with a prefix, such as pjd:Pjdr2_0528, appear to be sequence matches in KEGG and can belong to other species.

1. Acrylamidase (rxn38278_c), EC 3.5.1.4
   Acrylamide + H2O → Acrylate + NH3  (cytosol)
   Genes: pjd:Pjdr2_0528 or paeq:R50912_07745 or lagg:B0E33_10030

2. rxn03704 (rxn03704_c), EC 1.13.11.2
   3-Vinylcatechol + O2 → 2-Hydroxy-6-oxoocta-2,4,7-trienoate + H+  (cytosol)
   Genes: ial:IALB_2860

3. NIT2 (NITRILASE 2) (rxn31354_c), EC 3.5.5.1
   NH3 + PACT → Benzyl cyanide + 2 H2O + H+  (cytosol)
   Genes: gms:SOIL9_79060

Genes: pjd:Pjdr2_0528, paeq:R50912_07745, lagg:B0E33_10030, ial:IALB_2860, gms:SOIL9_79060